IMP biosynthesis via de novo pathway in Collinsella tanakaei YIT 12063

Class: Purine metabolism. Proteins placed by automatic annotation (unreviewed entries).

Sub-pathway: IMP from 5-formamido-1-(5-phospho-D-ribosyl)imidazole-4-carboxamide
Step 1 of 1: IMP cyclohydrolase (EC 3.5.4.10); phosphoribosylaminoimidazolecarboxamide formyltransferase (EC 2.1.2.3). Genes: purH (HMPREF9452_01206, G1WIP3)
  IMP + H2O = 5-formamido-1-(5-phospho-D-ribosyl)imidazole-4-carboxamide [RHEA:18445]
  (6R)-10-formyltetrahydrofolate + 5-amino-1-(5-phospho-beta-D-ribosyl)imidazole-4-carboxamide = 5-formamido-1-(5-phospho-D-ribosyl)imidazole-4-carboxamide + (6S)-5,6,7,8-tetrahydrofolate [RHEA:22192]

Sub-pathway: N(1)-(5-phospho-D-ribosyl)glycinamide from 5-phospho-alpha-D-ribose 1-diphosphate
Step 1 of 2: amidophosphoribosyltransferase (EC 2.4.2.14). Genes: purF (HMPREF9452_01813, G1WK96)
  5-phospho-beta-D-ribosylamine + L-glutamate + diphosphate = 5-phospho-alpha-D-ribose 1-diphosphate + L-glutamine + H2O [RHEA:14905]
Step 2 of 2: phosphoribosylamine--glycine ligase (EC 6.3.4.13). Genes: purD (HMPREF9452_01828, G1WKG5)
  5-phospho-beta-D-ribosylamine + glycine + ATP = N(1)-(5-phospho-beta-D-ribosyl)glycinamide + ADP + phosphate + H(+) [RHEA:17453]

Sub-pathway: N(2)-formyl-N(1)-(5-phospho-D-ribosyl)glycinamide from N(1)-(5-phospho-D-ribosyl)glycinamide (10-formyl THF route)
Step 1 of 1: phosphoribosylglycinamide formyltransferase 1 (EC 2.1.2.2). Genes: purN (HMPREF9452_01810, G1WK93)
  N(1)-(5-phospho-beta-D-ribosyl)glycinamide + (6R)-10-formyltetrahydrofolate = N(2)-formyl-N(1)-(5-phospho-beta-D-ribosyl)glycinamide + (6S)-5,6,7,8-tetrahydrofolate + H(+) [RHEA:15053]

Sub-pathway: 5-amino-1-(5-phospho-D-ribosyl)imidazole from N(2)-formyl-N(1)-(5-phospho-D-ribosyl)glycinamide
Step 2 of 2: phosphoribosylformylglycinamidine cyclo-ligase (EC 6.3.3.1). Genes: purM (HMPREF9452_01811, G1WK94)
  2-formamido-N(1)-(5-O-phospho-beta-D-ribosyl)acetamidine + ATP = 5-amino-1-(5-phospho-beta-D-ribosyl)imidazole + ADP + phosphate + H(+) [RHEA:23032]

Sub-pathway: 5-amino-1-(5-phospho-D-ribosyl)imidazole-4-carboxylate from 5-amino-1-(5-phospho-D-ribosyl)imidazole (N5-CAIR route)
Step 2 of 2: 5-(carboxyamino)imidazole ribonucleotide mutase (EC 5.4.99.18). Genes: purE (HMPREF9452_01817, G1WKA0)
  5-carboxyamino-1-(5-phospho-D-ribosyl)imidazole + H(+) = 5-amino-1-(5-phospho-D-ribosyl)imidazole-4-carboxylate [RHEA:13193]

Sub-pathway: 5-amino-1-(5-phospho-D-ribosyl)imidazole-4-carboxamide from 5-amino-1-(5-phospho-D-ribosyl)imidazole-4-carboxylate
Step 1 of 2: phosphoribosylaminoimidazolesuccinocarboxamide synthase (EC 6.3.2.6). Genes: purC (HMPREF9452_02018, G1WL05)
  5-amino-1-(5-phospho-D-ribosyl)imidazole-4-carboxylate + L-aspartate + ATP = (2S)-2-[5-amino-1-(5-phospho-beta-D-ribosyl)imidazole-4-carboxamido]succinate + ADP + phosphate + 2 H(+) [RHEA:22628]
Step 2 of 2: adenylosuccinate lyase (EC 4.3.2.2). Genes: HMPREF9452_02005 (G1WKZ2)
  (2S)-2-[5-amino-1-(5-phospho-beta-D-ribosyl)imidazole-4-carboxamido]succinate = 5-amino-1-(5-phospho-beta-D-ribosyl)imidazole-4-carboxamide + fumarate [RHEA:23920]
  N(6)-(1,2-dicarboxyethyl)-AMP = fumarate + AMP [RHEA:16853]
